Glycine biosynthesis in Monoglobus pectinilyticus

Class: Amino-acid biosynthesis. Proteins placed by automatic annotation (unreviewed entries).

Sub-pathway: glycine from L-serine
Step 1 of 1: glycine hydroxymethyltransferase (EC 2.1.2.1). Genes: glyA (B9O19_02045, A0A2K9P4J6)
  (6R)-5,10-methylene-5,6,7,8-tetrahydrofolate + glycine + H2O = (6S)-5,6,7,8-tetrahydrofolate + L-serine [RHEA:15481]
